Pathway: C5-Branched dibasic acid metabolism - Flavobacterium gilvum
KEGG pathway fgl00660
Organism: Flavobacterium gilvum (Prokaryotes > Bacteria > Bacteroidota > Flavobacterium)
Projected from a reference pathway through KEGG orthologs, so not all of it need apply to this organism.
Class: Metabolism > Carbohydrate metabolism

[Isoleucine biosynthesis, pyruvate => 2-oxobutanoate (module M00535, complete in this genome)]
(1) Pyruvate => (R)-2-Methylmalate. Acetyl-CoA + Pyruvate + H2O <=> (R)-2-Methylmalate + CoA (R07399, EC 2.3.3.21). Catalysed by (R)-citramalate synthase: EM308_02335.
(2) (R)-2-Methylmalate <=> 2-Methylmaleate. (R)-2-Methylmalate <=> 2-Methylmaleate + H2O (R03896, EC 4.2.1.35). Catalysed by 3-isopropylmalate/(R)-2-methylmalate dehydratase large subunit: EM308_02320; 3-isopropylmalate/(R)-2-methylmalate dehydratase small subunit: EM308_02325.
(3) 2-Methylmaleate <=> D-erythro-3-Methylmalate. 2-Methylmaleate + H2O <=> D-erythro-3-Methylmalate (R03898, EC 4.2.1.35). Catalysed by 3-isopropylmalate/(R)-2-methylmalate dehydratase large subunit: EM308_02320; 3-isopropylmalate/(R)-2-methylmalate dehydratase small subunit: EM308_02325.
(4) D-erythro-3-Methylmalate <=> 2-Oxobutanoate. 2-Oxobutanoate + CO2 + NADH + H+ <=> D-erythro-3-Methylmalate + NAD+ (R00994, EC 1.1.1.85). Catalysed by 3-isopropylmalate dehydrogenase: EM308_02340, EM308_11440.

[Further reactions]
- Pyruvate => (S)-2-Acetolactate. (S)-2-Acetolactate + CO2 <=> 2 Pyruvate (R00226, EC 2.2.1.6). Catalysed by acetolactate synthase I/II/III large subunit: EM308_11450; acetolactate synthase I/III small subunit: EM308_07640, EM308_11455.
- Itaconate <=> Itaconyl-CoA. ATP + Itaconate + CoA <=> ADP + Orthophosphate + Itaconyl-CoA (R02404, EC 6.2.1.5). Catalysed by succinyl-CoA synthetase alpha subunit: EM308_12185; succinyl-CoA synthetase beta subunit: EM308_09170.

[Modules complete in this genome]
- Isoleucine biosynthesis, pyruvate => 2-oxobutanoate (M00535)
